# LINC00473
Organism: Homo sapiens
Evidence: text mining, prediction, high-throughput screens or automatic expansion of pathway diagrams; not curated as such by hand
Identifier: A8K010
Protein name: Putative transcriptional regulator encoded by LINC00473

Text-mined or predicted regulation:
1. Transcription factors without a cited paper, each regulates transcription of LINC00473: CTCF, EGR1, FOXA1, MITF, RUNX1, SOX2, STAT1, ZNF263 [PAZAR, DoRothEA confidence D]; NR3C1 [ENCODE-proximal]